LPS core biosynthesis in Pedobacter puniceus

Class: Bacterial outer membrane biogenesis. Proteins placed by automatic annotation (unreviewed entries).

Member: lipid IVA 3-deoxy-D-manno-octulosonic acid transferase (EC 2.4.99.12). Genes: GJJ64_12225 (A0A7K0FPQ9)
  lipid IVA (E. coli) + CMP-3-deoxy-beta-D-manno-octulosonate = alpha-Kdo-(2->6)-lipid IVA (E. coli) + CMP + H(+) [RHEA:28066]
